Fluorobenzoate degradation - Aurantiacibacter gangjinensis
KEGG pathway egn00364
Organism: Aurantiacibacter gangjinensis (Prokaryotes > Bacteria > Alphaproteobacteria > Aurantiacibacter)
Derived from the reference map by orthology, which does not show that the pathway is active here.
Class: Metabolism > Xenobiotics biodegradation and metabolism

Reactions
- 5-Fluoromuconolactone => 2-Maleylacetate. 5-Fluoromuconolactone + H2O <=> 2-Maleylacetate + Hydrofluoric acid (R08120, EC 3.1.1.45). Catalysed by carboxymethylenebutenolidase: BMF35_a0689.
- 4-Fluoromuconolactone => 2-Maleylacetate. 4-Fluoromuconolactone + H2O <=> 2-Maleylacetate + Hydrofluoric acid (R08121, EC 3.1.1.45). Catalysed by carboxymethylenebutenolidase: BMF35_a0689.
